MapMan bin: Amino acid metabolism
Species: Chara braunii
Database: MapMan bin assignment (PLAZA 5.0)
Identifier: 4
Child terms with annotated genes: Amino acid metabolism > biosynthesis (119); Amino acid metabolism > degradation (25); Amino acid metabolism > amino acid racemization (2)

Amino acid metabolism > biosynthesis (119):
CBR_g55240 CBR_g57878 CBR_g25818 CBR_g49487 CBR_g36499 CBR_g8928 CBR_g34176 CBR_g21822 CBR_g23696 CBR_g38963 CBR_g11952 CBR_g3029 CBR_g168 CBR_g20356 CBR_g7976 CBR_g175 CBR_g45683 CBR_g36495 CBR_g49684 CBR_g169 CBR_g8138 CBR_g41476 CBR_g81019 CBR_g46282 CBR_g29552
CBR_g54016 CBR_g46674 CBR_g48741 CBR_g178 CBR_g179 CBR_g8420 CBR_g4450 CBR_g37694 CBR_g55786 CBR_g32072 CBR_g48324 CBR_g42125 CBR_g26412 CBR_g3731 CBR_g41302 CBR_g10789 CBR_g54059 CBR_g32659 CBR_g18887 CBR_g37250 CBR_g26047 CBR_g25815 CBR_g6337 CBR_g54018 CBR_g37699
CBR_g46439 CBR_g24441 CBR_g40496 CBR_g48729 CBR_g49479 CBR_g8110 CBR_g8112 CBR_g48689 CBR_g16944 CBR_g3076 CBR_g37471 CBR_g12222 CBR_g23345 CBR_g30041 CBR_g22982 CBR_g34755 CBR_g41148 CBR_g17055 CBR_g51240 CBR_g26147 GCP1 CBR_g28659 CBR_g46280 CBR_g8113 CBR_g20188
CBR_g32332 CBR_g8394 CBR_g61477 CBR_g49999 CBR_g8610 CBR_g46675 CBR_g20077 CBR_g20444 CBR_g41627 CBR_g54020 CBR_g37169 CBR_g48674 CBR_g24144 CBR_g20180 CBR_g5649 CBR_g2957 CBR_g53549 CBR_g24030 CBR_g24423 CBR_g16971 CBR_g53946 CBR_g24026 CBR_g12535 CBR_g16075 CBR_g23362
CBR_g39952 CBR_g28546 CBR_g41475 CBR_g2786 CBR_g84854 CBR_g54970 CBR_g16006 CBR_g29560 CBR_g45651 CBR_g45391 CBR_g69675 CBR_g39791 CBR_g30597 CBR_g32074 CBR_g2798 CBR_g24424 CBR_g4356 CBR_g34489 CBR_g41668

Amino acid metabolism > degradation (25):
CBR_g50308 CBR_g41282 CBR_g20310 CBR_g36228 CBR_g46703 CBR_g54985 CBR_g17038 CBR_g24423 CBR_g46675 CBR_g46753 CBR_g49989 CBR_g3549 CBR_g38955 CBR_g36295 CBR_g1016 CBR_g50887 CBR_g18889 CBR_g10916 CBR_g46674 CBR_g52354 CBR_g32221 CBR_g24424 CBR_g46754 CBR_g29588 CBR_g49991

Amino acid metabolism > amino acid racemization (2):
CBR_g31514, CBR_g31947
